DTDP-L-rhamnose biosynthesis in Erythrobacter sanguineus

Class: Carbohydrate biosynthesis. Proteins placed by automatic annotation (unreviewed entries).

Member: dTDP-4-dehydrorhamnose 3,5-epimerase (EC 5.1.3.13). Genes: SAMN02745193_02798 (A0A1M7T2K9)
  dTDP-4-dehydro-6-deoxy-alpha-D-glucose = dTDP-4-dehydro-beta-L-rhamnose [RHEA:16969]
Member: dTDP-4-dehydrorhamnose reductase (EC 1.1.1.133). Genes: SAMN02745193_02797 (A0A1M7T2A4)
  dTDP-beta-L-rhamnose + NADP(+) = dTDP-4-dehydro-beta-L-rhamnose + NADPH + H(+) [RHEA:21796]
